Organism: Cenchrus purpureus
Source: MapMan bin assignment (PLAZA 5.0)

Genes assigned to this bin (17):
GWHGAORA023613 GWHGAORA035416 GWHGAORA013939 GWHGAORA057534 GWHGAORA060513 GWHGAORA007310 GWHGAORA060187 GWHGAORA024772 GWHGAORA057824 GWHGAORA017070 GWHGAORA032145 GWHGAORA016095 GWHGAORA016091 GWHGAORA044243 GWHGAORA059096 GWHGAORA044187 GWHGAORA028755

MapMan bin: Chromatin organisation > chromatin structure > DNA bending > architectural protein (HMG-B)
Identifier: 12.1.3.1
Parent bin: Chromatin organisation > chromatin structure > DNA bending
